Valine, leucine and isoleucine degradation - Martelella sp. AD-3
KEGG pathway maad00280
Organism: Martelella sp. AD-3 (Prokaryotes > Bacteria > Alphaproteobacteria > Martelella)
The steps and any description are KEGG's general ones. This genome's genes are matched to them by orthology.
Class: Metabolism > Amino acid metabolism

[Reactions]
- L-Leucine <=> 4-Methyl-2-oxopentanoate. L-Leucine + 2-Oxoglutarate <=> 4-Methyl-2-oxopentanoate + L-Glutamate (R01090, EC 2.6.1.42). Catalysed by branched-chain amino acid aminotransferase: AZF01_13470.
- Enzyme N6-(dihydrolipoyl)lysine => Enzyme N6-(lipoyl)lysine. Enzyme N6-(dihydrolipoyl)lysine + NAD+ <=> Enzyme N6-(lipoyl)lysine + NADH + H+ (R07618, EC 1.8.1.4). Catalysed by dihydrolipoyl dehydrogenase: AZF01_04180, AZF01_10030.
- (S)-3-Hydroxy-3-methylglutaryl-CoA => Acetoacetate. (S)-3-Hydroxy-3-methylglutaryl-CoA <=> Acetyl-CoA + Acetoacetate (R01360, EC 4.1.3.4). Catalysed by hydroxymethylglutaryl-CoA lyase: AZF01_18260.
- Acetyl-CoA <=> Acetoacetyl-CoA. 2 Acetyl-CoA <=> CoA + Acetoacetyl-CoA (R00238, EC 2.3.1.9). Catalysed by acetyl-CoA C-acetyltransferase: AZF01_22050, AZF01_03795.
- (S)-3-Hydroxyisobutyrate <=> (S)-Methylmalonate semialdehyde. (S)-3-Hydroxyisobutyrate + NAD+ <=> (S)-Methylmalonate semialdehyde + NADH + H+ (R05066, EC 1.1.1.31). Catalysed by 3-hydroxyisobutyrate dehydrogenase: AZF01_19400, AZF01_17760.
- (S)-Methylmalonate semialdehyde => Methylmalonate. (S)-Methylmalonate semialdehyde + NAD+ + H2O <=> Methylmalonate + NADH + H+ (R03869, EC 1.2.1.3). Catalysed by aldehyde dehydrogenase (NAD+): AZF01_03355, AZF01_14455, AZF01_07225.
- Acetoacetate <=> Acetoacetyl-CoA. Succinyl-CoA + Acetoacetate <=> Succinate + Acetoacetyl-CoA (R00410, EC 2.8.3.5). Catalysed by 3-oxoacid CoA-transferase subunit A: AZF01_03805; 3-oxoacid CoA-transferase subunit B: AZF01_03800.
- L-Valine <=> 3-Methyl-2-oxobutanoic acid. L-Valine + 2-Oxoglutarate <=> 3-Methyl-2-oxobutanoic acid + L-Glutamate (R01214, EC 2.6.1.42). Catalysed by branched-chain amino acid aminotransferase: AZF01_13470.
- 2-Methyl-3-oxopropanoate => Propanoyl-CoA. 2-Methyl-3-oxopropanoate + CoA + NAD+ <=> Propanoyl-CoA + CO2 + NADH + H+ (R00922, EC 1.2.1.27). Catalysed by malonate-semialdehyde dehydrogenase (acetylating) / methylmalonate-semialdehyde dehydrogenase: AZF01_13430.
- L-Isoleucine <=> (S)-3-Methyl-2-oxopentanoic acid. L-Isoleucine + 2-Oxoglutarate <=> (S)-3-Methyl-2-oxopentanoic acid + L-Glutamate (R02199, EC 2.6.1.42). Catalysed by branched-chain amino acid aminotransferase: AZF01_13470.
- L-3-Aminoisobutanoate <=> (S)-Methylmalonate semialdehyde. L-Alanine + (S)-Methylmalonate semialdehyde <=> Pyruvate + L-3-Aminoisobutanoate (R04187, EC 2.6.1.18). Catalysed by beta-alanine--pyruvate transaminase: AZF01_03950.
